Phospholipid metabolism in Paenibacillus psychroresistens

Class: Lipid metabolism. Proteins placed by automatic annotation (unreviewed entries).

Member: acyl phosphate:glycerol-3-phosphate acyltransferase (EC 2.3.1.275). Genes: plsY (EHS13_19415, A0A6B8RLJ7)
  an acyl phosphate + sn-glycerol 3-phosphate = a 1-acyl-sn-glycero-3-phosphate + phosphate [RHEA:34075]
Member: phosphate acyltransferase (EC 2.3.1.274). Genes: plsX (EHS13_15540, A0A6B8RJG3)
  a fatty acyl-[ACP] + phosphate = an acyl phosphate + holo-[ACP] [RHEA:42292]
